Cytoskeleton organisation > endoplasmic reticulum-cytoskeleton-plasma membrane interface
Utricularia gibba, MapMan bin assignment (PLAZA 5.0)

Identifier: 20.7
Parent bin: Cytoskeleton organisation
Child terms with annotated genes: Cytoskeleton organisation > endoplasmic reticulum-cytoskeleton-plasma membrane interface > contact site protein (VAP27) (11); Cytoskeleton organisation > endoplasmic reticulum-cytoskeleton-plasma membrane interface > actin-binding protein (NET3) (2)

Cytoskeleton organisation > endoplasmic reticulum-cytoskeleton-plasma membrane interface > contact site protein (VAP27) (11):
unitig_0.g1306, unitig_11.g32405, unitig_26.g8889, unitig_31.g34043, unitig_61.g26413, unitig_61.g26414, unitig_748.g8572, unitig_750.g28394, unitig_76.g29079, unitig_8.g3829, unitig_8.g3832

Cytoskeleton organisation > endoplasmic reticulum-cytoskeleton-plasma membrane interface > actin-binding protein (NET3) (2):
unitig_22.g5249 unitig_8.g3718
